# Cellular respiration > oxidative phosphorylation > cytochrome c oxidase complex > accessory assembly components

Organism: Lactuca sativa
Source: MapMan bin assignment (PLAZA 5.0)

Cellular respiration > oxidative phosphorylation > cytochrome c oxidase complex > accessory assembly components > component COX11 (1):
- Lsat_1_v5_gn_3_67200

Cellular respiration > oxidative phosphorylation > cytochrome c oxidase complex > accessory assembly components > component COX14 (1):
- Lsat_1_v5_gn_4_74421

Cellular respiration > oxidative phosphorylation > cytochrome c oxidase complex > accessory assembly components > component COX15 (1):
- Lsat_1_v5_gn_7_116401

Cellular respiration > oxidative phosphorylation > cytochrome c oxidase complex > accessory assembly components > component COX16 (2):
Lsat_1_v5_gn_1_77620, Lsat_1_v5_gn_2_8120

Cellular respiration > oxidative phosphorylation > cytochrome c oxidase complex > accessory assembly components > component COX17 (2):
Lsat_1_v5_gn_9_96160 Lsat_1_v5_gn_6_15501

Cellular respiration > oxidative phosphorylation > cytochrome c oxidase complex > accessory assembly components > membrane insertase component COX18/Oxa1 (3):
Lsat_1_v5_gn_3_10601, Lsat_1_v5_gn_3_24221, Lsat_1_v5_gn_4_149661

Cellular respiration > oxidative phosphorylation > cytochrome c oxidase complex > accessory assembly components > component COX19 (1):
- Lsat_1_v5_gn_1_34740

Cellular respiration > oxidative phosphorylation > cytochrome c oxidase complex > accessory assembly components > component SURF1 (1):
Lsat_1_v5_gn_8_83620

Cellular respiration > oxidative phosphorylation > cytochrome c oxidase complex > accessory assembly components > metallochaperone component HCC/SCO1 (2):
Lsat_1_v5_gn_5_43580, Lsat_1_v5_gn_8_101621

Identifier: 2.4.5.2
Parent bin: Cellular respiration > oxidative phosphorylation > cytochrome c oxidase complex
Child terms with annotated genes: Cellular respiration > oxidative phosphorylation > cytochrome c oxidase complex > accessory assembly components > component COX11 (1); Cellular respiration > oxidative phosphorylation > cytochrome c oxidase complex > accessory assembly components > component COX14 (1); Cellular respiration > oxidative phosphorylation > cytochrome c oxidase complex > accessory assembly components > component COX15 (1); Cellular respiration > oxidative phosphorylation > cytochrome c oxidase complex > accessory assembly components > component COX16 (2); Cellular respiration > oxidative phosphorylation > cytochrome c oxidase complex > accessory assembly components > component COX17 (2); Cellular respiration > oxidative phosphorylation > cytochrome c oxidase complex > accessory assembly components > membrane insertase component COX18/Oxa1 (3); Cellular respiration > oxidative phosphorylation > cytochrome c oxidase complex > accessory assembly components > component COX19 (1); Cellular respiration > oxidative phosphorylation > cytochrome c oxidase complex > accessory assembly components > component SURF1 (1); Cellular respiration > oxidative phosphorylation > cytochrome c oxidase complex > accessory assembly components > metallochaperone component HCC/SCO1 (2)
